Ribosome biogenesis in eukaryotes - Prionailurus bengalensis (leopard cat)
KEGG pathway pbg03008
Organism: Prionailurus bengalensis (leopard cat) (Eukaryotes > Animals > Mammals > Carnivora)
Projected from a reference pathway through KEGG orthologs, so not all of it need apply to this organism.
Class: Genetic Information Processing > Translation

[Genes]
POP1 (122495646): ribonucleases P/MRP protein subunit POP1 [K01164; EC 3.1.26.5]
122486251: 18S ribosomal RNA [K01979]
122486190: large subunit 5.8S ribosomal RNA [K01986]
CSNK2A2 (122494271): casein kinase II subunit alpha' isoform X1 [K03097; EC 2.7.11.1]
CSNK2A1 (122496437): casein kinase II subunit alpha [K03097; EC 2.7.11.1]
CSNK2B (122478232): casein kinase II subunit beta [K03115]
EIF6 (122497526): translation initiation factor 6 [K03264]
POP5 (122470313): ribonuclease P/MRP protein subunit POP5 isoform X1 [K03537; EC 3.1.26.5]
POP4 (122494166): ribonuclease P protein subunit p29 isoform X1 [K03538; EC 3.1.26.5]
RPP30 (122493013): ribonuclease P protein subunit p30 [K03539; EC 3.1.26.5]
DROSHA (122494966): ribonuclease 3 isoform X1 [K03685; EC 3.1.26.3]
GTPBP4 (122473203): nucleolar GTP-binding protein [K06943]
RIOK1 (122489263): serine/threonine-protein kinase RIO1 isoform X1 [K07178; EC 2.7.11.1]
RIOK2 (122491530): serine/threonine-protein kinase RIO2 isoform X1 [K07179; EC 2.7.11.1]
NMD3 (122491772): 60S ribosomal export protein NMD3 [K07562]
RAN (122470111): GTP-binding nuclear protein Ran isoform X1 [K07936]
RCL1 (122475207): RNA 3'-terminal phosphate cyclase-like protein [K11108]
GAR1 (122477495): H/ACA ribonucleoprotein complex subunit 1 [K11128]
NHP2 (122486367): H/ACA ribonucleoprotein complex subunit 2 [K11129]
NOP10 (122468839): H/ACA ribonucleoprotein complex subunit 3 [K11130]
122491812: H/ACA ribonucleoprotein complex subunit 3 [K11130]
DKC1 (122477681): H/ACA ribonucleoprotein complex subunit 4 [K11131; EC 5.4.99.-]
NOB1 (122494403): RNA-binding protein NOB1 [K11883]
XRN1 (122491908): 5'-3' exoribonuclease 1 [K12618; EC 3.1.13.-]
XRN2 (122496628): 5'-3' exoribonuclease 2 [K12619; EC 3.1.13.-]
SNU13 (122472824): NHP2-like protein 1 isoform X1 [K12845]
REXO2 (122482988): oligoribonuclease [K13288; EC 3.1.-.-]
122477107: nuclear RNA export factor [K14284]
122477658: nuclear RNA export factor [K14284]
NXF1 (122483908): LOW QUALITY PROTEIN: nuclear RNA export factor 1 [K14284]
NXT2 (122476967): NTF2-related export protein 2 isoform X1 [K14285]
NXT1 (122496637): NTF2-related export protein 1 [K14285]
XPO1 (122496889): exportin-1 isoform X1 [K14290]
122478538: small nucleolar RNA U3 [K14483]
NAT10 (122483688): N-acetyltransferase 10 [K14521; EC 2.3.1.-]
RPP38 (122473348): ribonuclease P protein subunit p38 isoform X1 [K14523; EC 3.1.26.5]
RPP25 (122468413): ribonuclease P protein subunit p25 [K14525; EC 3.1.26.5]
RPP25L (122475337): ribonuclease P protein subunit p25-like protein [K14525; EC 3.1.26.5]
POP7 (122471299): ribonuclease P protein subunit p20 [K14527; EC 3.1.26.5]
RPP40 (122489275): ribonuclease P protein subunit p40 [K14530; EC 3.1.26.5]
EFL1 (122468185): ribosome assembly protein 1 [K14536; EC 3.6.5.-]
GNL2 (122480296): nuclear GTP-binding protein [K14537]
GNL3L (122477769): nuclear GTP-binding protein [K14538]
GNL3 (122487316): nuclear GTP-binding protein [K14538]
LSG1 (122491592): large subunit GTPase 1 [K14539; EC 3.6.1.-]
NOL6 (122475467): U3 small nucleolar RNA-associated protein 22 [K14544]
RRP7A (122472855): ribosomal RNA-processing protein 7 [K14545]
WDR43 (122497303): U3 small nucleolar RNA-associated protein 5 [K14546]
UTP4 (122494387): U3 small nucleolar RNA-associated protein 4 [K14548]
UTP15 (122489761): U3 small nucleolar RNA-associated protein 15 [K14549]
HEATR1 (122492697): U3 small nucleolar RNA-associated protein 10 [K14550]
WDR75 (122481558): NET1-associated nuclear protein 1 (U3 small nucleolar RNA-associated protein 17) [K14552]
UTP18 (122485360): U3 small nucleolar RNA-associated protein 18 [K14553]
WDR36 (122491917): U3 small nucleolar RNA-associated protein 21 [K14554]
TBL3 (122471833): U3 small nucleolar RNA-associated protein 13 [K14555]
WDR3 (122481014): U3 small nucleolar RNA-associated protein 12 [K14556]
UTP6 (122485199): U3 small nucleolar RNA-associated protein 6 [K14557]
PWP2 (122491111): periodic tryptophan protein 2 [K14558]
MPHOSPH10 (122468327): U3 small nucleolar ribonucleoprotein protein MPP10 isoform X1 [K14559]
IMP3 (122468401): U3 small nucleolar ribonucleoprotein protein IMP3 [K14560]
IMP4 (122480205): U3 small nucleolar ribonucleoprotein protein IMP4 [K14561]
TCOF1 (122493385): Treacher Collins syndrome protein [K14562]
FBLL1 (122492724): rRNA 2'-O-methyltransferase fibrillarin [K14563; EC 2.1.1.-]
FBL (122494053): rRNA 2'-O-methyltransferase fibrillarin [K14563; EC 2.1.1.-]
NOP56 (122496479): nucleolar protein 56 [K14564]
NOP58 (122481655): nucleolar protein 58 [K14565]
FCF1 (122469328): U3 small nucleolar RNA-associated protein 24 [K14566]
UTP14A (122478005): U3 small nucleolar RNA-associated protein 14 [K14567]
EMG1 (122472395): ribosomal RNA small subunit methyltransferase NEP1 [K14568; EC 2.1.1.260]
BMS1 (122493004): ribosome biogenesis protein BMS1 [K14569]
REXO5 (122471585): RNA exonuclease [K14570; EC 3.1.-.-]
122475109: RNA exonuclease [K14570; EC 3.1.-.-]
REXO1 (122488613): RNA exonuclease [K14570; EC 3.1.-.-]
NVL (122476254): ribosome biogenesis ATPase [K14571]
MDN1 (122489760): midasin [K14572]
RBM28 (122488219): nucleolar protein 4 [K14573]
SBDS (122471376): ribosome maturation protein SDO1 [K14574]
AFG2A (122476354): ATPase family gene 2 protein homolog A [K14575]
AK6 (122486638): adenylate kinase isoenzyme 6 isoform X1 [K18532; EC 2.7.4.3]
